4-aminobutanoate degradation in Sistotremastrum suecicum HHB10207 ss-3

Class: Amino-acid degradation. Proteins placed by automatic annotation (unreviewed entries).

Member: succinate-semialdehyde dehydrogenase (NAD(+)) (EC 1.2.1.24); succinate-semialdehyde dehydrogenase [NAD(P)(+)] (EC 1.2.1.16); succinate-semialdehyde dehydrogenase (NADP(+)) (EC 1.2.1.79). Genes: SISSUDRAFT_1125198 (A0A166HQ07)
  succinate semialdehyde + NAD(+) + H2O = succinate + NADH + 2 H(+) [RHEA:13217]
  succinate semialdehyde + NADP(+) + H2O = succinate + NADPH + 2 H(+) [RHEA:13213]
